MapMan bin: Photosynthesis > photophosphorylation > photosystem II > photosynthetic acclimation > non-photochemical quenching (NPQ) > qH-type antenna quenching > NPQ-regulatory lipocalin (LCNP)
Species: Solanum tuberosum
Database: MapMan bin assignment (PLAZA 5.0)
Identifier: 1.1.1.5.3.2.1
Parent bin: Photosynthesis > photophosphorylation > photosystem II > photosynthetic acclimation > non-photochemical quenching (NPQ) > qH-type antenna quenching

Genes assigned to this bin (1):
- PGSC0003DMG400001099
